Purine metabolism - Gordonia amicalis
KEGG pathway gami00230
Organism: Gordonia amicalis (Prokaryotes > Bacteria > Actinomycetota > Gordonia)
Projected from a reference pathway through KEGG orthologs, so not all of it need apply to this organism.
Class: Metabolism > Nucleotide metabolism

[De novo purine biosynthesis, PRPP + glutamine => IMP (module M00048, complete in this genome)]
1) 5-Phospho-alpha-D-ribose 1-diphosphate + L-Glutamine => 5-Phosphoribosylamine. 5-Phosphoribosylamine + Diphosphate + L-Glutamate <=> L-Glutamine + 5-Phospho-alpha-D-ribose 1-diphosphate + H2O (R01072, EC 2.4.2.14). Catalysed by amidophosphoribosyltransferase: purF (IHQ52_07035).
2) 5-Phosphoribosylamine => 5'-Phosphoribosylglycinamide. ATP + 5-Phosphoribosylamine + Glycine <=> ADP + Orthophosphate + 5'-Phosphoribosylglycinamide (R04144, EC 6.3.4.13). Catalysed by phosphoribosylamine---glycine ligase: purD (IHQ52_06420).
3) 5'-Phosphoribosylglycinamide => 5'-Phosphoribosyl-N-formylglycinamide. 10-Formyltetrahydrofolate + 5'-Phosphoribosylglycinamide <=> Tetrahydrofolate + 5'-Phosphoribosyl-N-formylglycinamide (R04325, EC 2.1.2.2). Catalysed by phosphoribosylglycinamide formyltransferase 1: purN (IHQ52_09740). Alternatively: Formate + ATP + 5'-Phosphoribosylglycinamide <=> ADP + Orthophosphate + 5'-Phosphoribosyl-N-formylglycinamide (R06974, EC 6.3.1.21). Catalysed by phosphoribosylglycinamide formyltransferase 2: purT (IHQ52_23285).
4) 5'-Phosphoribosyl-N-formylglycinamide => 2-(Formamido)-N1-(5'-phosphoribosyl)acetamidine. ATP + 5'-Phosphoribosyl-N-formylglycinamide + L-Glutamine + H2O <=> ADP + Orthophosphate + 2-(Formamido)-N1-(5'-phosphoribosyl)acetamidine + L-Glutamate (R04463, EC 6.3.5.3). Catalysed by phosphoribosylformylglycinamidine synthase subunit PurS: purS (IHQ52_06495); phosphoribosylformylglycinamidine synthase subunit PurQ / glutaminase: purQ (IHQ52_06500); phosphoribosylformylglycinamidine synthase subunit PurL: purL (IHQ52_06995).
5) 2-(Formamido)-N1-(5'-phosphoribosyl)acetamidine => Aminoimidazole ribotide. ATP + 2-(Formamido)-N1-(5'-phosphoribosyl)acetamidine <=> ADP + Orthophosphate + Aminoimidazole ribotide (R04208, EC 6.3.3.1). Catalysed by phosphoribosylformylglycinamidine cyclo-ligase: purM (IHQ52_07040).
6) Aminoimidazole ribotide => 5-Carboxyamino-1-(5-phospho-D-ribosyl)imidazole. ATP + Aminoimidazole ribotide + HCO3- <=> ADP + Orthophosphate + 5-Carboxyamino-1-(5-phospho-D-ribosyl)imidazole (R07404, EC 6.3.4.18). Catalysed by 5-(carboxyamino)imidazole ribonucleotide synthase: IHQ52_11955.
7) 5-Carboxyamino-1-(5-phospho-D-ribosyl)imidazole <=> 1-(5-Phospho-D-ribosyl)-5-amino-4-imidazolecarboxylate (R07405, EC 5.4.99.18). Catalysed by 5-(carboxyamino)imidazole ribonucleotide mutase: purE (IHQ52_11960).
8) 1-(5-Phospho-D-ribosyl)-5-amino-4-imidazolecarboxylate <=> 1-(5'-Phosphoribosyl)-5-amino-4-(N-succinocarboxamide)-imidazole. ATP + 1-(5-Phospho-D-ribosyl)-5-amino-4-imidazolecarboxylate + L-Aspartate <=> ADP + Orthophosphate + 1-(5'-Phosphoribosyl)-5-amino-4-(N-succinocarboxamide)-imidazole (R04591, EC 6.3.2.6). Catalysed by phosphoribosylaminoimidazole-succinocarboxamide synthase: IHQ52_06470.
9) 1-(5'-Phosphoribosyl)-5-amino-4-(N-succinocarboxamide)-imidazole <=> 1-(5'-Phosphoribosyl)-5-amino-4-imidazolecarboxamide. 1-(5'-Phosphoribosyl)-5-amino-4-(N-succinocarboxamide)-imidazole <=> Fumarate + 1-(5'-Phosphoribosyl)-5-amino-4-imidazolecarboxamide (R04559, EC 4.3.2.2). Catalysed by adenylosuccinate lyase: purB (IHQ52_06455).
10) 1-(5'-Phosphoribosyl)-5-amino-4-imidazolecarboxamide => 1-(5'-Phosphoribosyl)-5-formamido-4-imidazolecarboxamide. 10-Formyltetrahydrofolate + 1-(5'-Phosphoribosyl)-5-amino-4-imidazolecarboxamide <=> Tetrahydrofolate + 1-(5'-Phosphoribosyl)-5-formamido-4-imidazolecarboxamide (R04560, EC 2.1.2.3). Catalysed by phosphoribosylaminoimidazolecarboxamide formyltransferase / IMP cyclohydrolase: purH (IHQ52_09745).
11) 1-(5'-Phosphoribosyl)-5-formamido-4-imidazolecarboxamide <=> IMP. IMP + H2O <=> 1-(5'-Phosphoribosyl)-5-formamido-4-imidazolecarboxamide (R01127, EC 3.5.4.10). Catalysed by phosphoribosylaminoimidazolecarboxamide formyltransferase / IMP cyclohydrolase: purH.

[Adenine ribonucleotide degradation, AMP => Urate (module M00958, complete in this genome)]
1) AMP => IMP. Reaction R00181. No gene is listed for this step.
2) IMP => Inosine. IMP + H2O <=> Inosine + Orthophosphate (R01126, EC 3.1.3.5). Catalysed by 5'/3'-nucleotidase: IHQ52_00715.
3) From the substrate of step 1: AMP => Adenosine. AMP + H2O <=> Adenosine + Orthophosphate (R00183, EC 3.1.3.5). Catalysed by 5'/3'-nucleotidase: IHQ52_00715.
4) Adenosine => Inosine. Adenosine + H2O <=> Inosine + Ammonia (R01560, EC 3.5.4.4). Catalysed by adenosine deaminase: IHQ52_11610; purine-nucleoside/S-methyl-5'-thioadenosine phosphorylase / adenosine deaminase: pgeF (IHQ52_18350).
5) Inosine <=> Hypoxanthine. Inosine + Orthophosphate <=> Hypoxanthine + alpha-D-Ribose 1-phosphate (R01863, EC 2.4.2.1). Catalysed by purine-nucleoside phosphorylase: IHQ52_11640; purine-nucleoside/S-methyl-5'-thioadenosine phosphorylase / adenosine deaminase: pgeF.
6) Hypoxanthine => Xanthine. Hypoxanthine + NAD+ + H2O <=> Xanthine + NADH + H+ (R01768, EC 1.17.1.4). Catalysed by xanthine dehydrogenase YagR molybdenum-binding subunit: IHQ52_11800; xanthine dehydrogenase YagS FAD-binding subunit: IHQ52_11805; xanthine dehydrogenase YagT iron-sulfur-binding subunit: IHQ52_11810.
7) Xanthine => Urate. Xanthine + NAD+ + H2O <=> Urate + NADH + H+ (R02103, EC 1.17.1.4). Catalysed by xanthine dehydrogenase YagR molybdenum-binding subunit: IHQ52_11800; xanthine dehydrogenase YagS FAD-binding subunit: IHQ52_11805; xanthine dehydrogenase YagT iron-sulfur-binding subunit: IHQ52_11810.

[Guanine ribonucleotide biosynthesis, IMP => GDP,GTP (module M00050, complete in this genome)]
1) IMP => Xanthosine 5'-phosphate. IMP + NAD+ + H2O <=> Xanthosine 5'-phosphate + NADH + H+ (R01130, EC 1.1.1.205). Catalysed by IMP dehydrogenase: guaB (IHQ52_11330), IHQ52_11335.
2) Xanthosine 5'-phosphate => GMP. ATP + Xanthosine 5'-phosphate + Ammonia <=> AMP + Diphosphate + GMP (R01230, EC 6.3.5.2). Catalysed by GMP synthase (glutamine-hydrolysing): guaA (IHQ52_11360). Alternatively: ATP + Xanthosine 5'-phosphate + L-Glutamine + H2O <=> AMP + Diphosphate + GMP + L-Glutamate (R01231, EC 6.3.5.2). Catalysed by GMP synthase (glutamine-hydrolysing): guaA.
3) GMP <=> GDP. ATP + GMP <=> ADP + GDP (R00332, EC 2.7.4.8). Catalysed by guanylate kinase: gmk (IHQ52_16125).
4) GDP <=> GTP. ATP + GDP <=> ADP + GTP (R00330, EC 2.7.4.6). Catalysed by nucleoside-diphosphate kinase: ndk (IHQ52_17675).

[Adenine ribonucleotide biosynthesis, IMP => ADP,ATP (module M00049, complete in this genome)]
1) IMP => N6-(1,2-Dicarboxyethyl)-AMP. GTP + IMP + L-Aspartate <=> GDP + Orthophosphate + N6-(1,2-Dicarboxyethyl)-AMP (R01135, EC 6.3.4.4). Catalysed by adenylosuccinate synthase: IHQ52_23315.
2) N6-(1,2-Dicarboxyethyl)-AMP => AMP. N6-(1,2-Dicarboxyethyl)-AMP <=> Fumarate + AMP (R01083, EC 4.3.2.2). Catalysed by adenylosuccinate lyase: purB.
3) AMP <=> ADP. ATP + AMP <=> 2 ADP (R00127, EC 2.7.4.3). Catalysed by adenylate kinase: IHQ52_21565.
4) ADP <=> ATP. ATP + NDP <=> ADP + Nucleoside triphosphate (R00331, EC 2.7.4.6). Catalysed by nucleoside-diphosphate kinase: ndk.

[Deoxyribonucleotide biosynthesis, ADP/GDP/CDP/UDP => dATP/dGTP/dCTP/dUTP (module M00053, complete in this genome)]
1) ADP => dADP. dADP + Thioredoxin disulfide + H2O <=> Thioredoxin + ADP (R02017, EC 1.17.4.1). Catalysed by ribonucleoside-diphosphate reductase alpha chain: nrdE (IHQ52_19905); ribonucleoside-diphosphate reductase beta chain: IHQ52_01775, nrdF (IHQ52_19900).
2) dADP <=> dATP. ATP + dADP <=> ADP + dATP (R01137, EC 2.7.4.6). Catalysed by nucleoside-diphosphate kinase: ndk.
3) New starting compound: GDP => dGDP. dGDP + Thioredoxin disulfide + H2O <=> GDP + Thioredoxin (R02019, EC 1.17.4.1). Catalysed by ribonucleoside-diphosphate reductase alpha chain: nrdE; ribonucleoside-diphosphate reductase beta chain: IHQ52_01775, nrdF.
4) dGDP <=> dGTP. ATP + dGDP <=> ADP + dGTP (R01857, EC 2.7.4.6). Catalysed by nucleoside-diphosphate kinase: ndk.
5) New starting compound: CDP => dCDP. dCDP + Thioredoxin disulfide + H2O <=> Thioredoxin + CDP (R02024, EC 1.17.4.1). Catalysed by ribonucleoside-diphosphate reductase alpha chain: nrdE; ribonucleoside-diphosphate reductase beta chain: IHQ52_01775, nrdF.
6) dCDP => dCTP. ATP + dCDP <=> ADP + dCTP (R02326, EC 2.7.4.6). Catalysed by nucleoside-diphosphate kinase: ndk.
7) New starting compound: UDP => dUDP. dUDP + Thioredoxin disulfide + H2O <=> Thioredoxin + UDP (R02018, EC 1.17.4.1). Catalysed by ribonucleoside-diphosphate reductase alpha chain: nrdE; ribonucleoside-diphosphate reductase beta chain: IHQ52_01775, nrdF.
8) dUDP => dUTP. ATP + dUDP <=> ADP + dUTP (R02331, EC 2.7.4.6). Catalysed by nucleoside-diphosphate kinase: ndk.

[Guanine ribonucleotide degradation, GMP => Urate (module M00959, complete in this genome)]
1) GMP => Guanosine. GMP + H2O <=> Guanosine + Orthophosphate (R01227, EC 3.1.3.5). Catalysed by 5'/3'-nucleotidase: IHQ52_00715.
2) Guanosine <=> Guanine. Guanosine + Orthophosphate <=> Guanine + alpha-D-Ribose 1-phosphate (R02147, EC 2.4.2.1). Catalysed by purine-nucleoside phosphorylase: IHQ52_11640; purine-nucleoside/S-methyl-5'-thioadenosine phosphorylase / adenosine deaminase: pgeF.
3) Guanine => Xanthine. Guanine + H2O <=> Xanthine + Ammonia (R01676, EC 3.5.4.3). Catalysed by guanine deaminase: IHQ52_12855.
4) Xanthine => Urate. Reaction R02103 (IHQ52_11800, IHQ52_11805, IHQ52_11810), as in step 7 of module M00958.

[Purine degradation, xanthine => urea (module M00546, partly present)]
1) Xanthine => Urate. Reaction R02103 (IHQ52_11800, IHQ52_11805, IHQ52_11810), as in step 7 of module M00958.
2) Urate => 5-Hydroxyisourate. Urate + NADH + H+ + Oxygen <=> 5-Hydroxyisourate + NAD+ + H2O (R09514, EC 1.14.13.113). Catalysed by FAD-dependent urate hydroxylase: hpxO (IHQ52_19930).
3) 5-Hydroxyisourate => 5-Hydroxy-2-oxo-4-ureido-2,5-dihydro-1H-imidazole-5-carboxylate. 5-Hydroxyisourate + H2O <=> 5-Hydroxy-2-oxo-4-ureido-2,5-dihydro-1H-imidazole-5-carboxylate (R06601, EC 3.5.2.17). Catalysed by 5-hydroxyisourate hydrolase: uraH (IHQ52_11780).
4) 5-Hydroxy-2-oxo-4-ureido-2,5-dihydro-1H-imidazole-5-carboxylate => (S)-Allantoin. 5-Hydroxy-2-oxo-4-ureido-2,5-dihydro-1H-imidazole-5-carboxylate <=> (S)-Allantoin + CO2 (R06604, EC 4.1.1.97). Catalysed by 2-oxo-4-hydroxy-4-carboxy-5-ureidoimidazoline decarboxylase: uraD (IHQ52_11785).
5) (S)-Allantoin <=> Allantoate. (S)-Allantoin + H2O <=> Allantoate (R02425, EC 3.5.2.5). Catalysed by allantoinase: allB (IHQ52_08980); allantoinase: puuE (IHQ52_17305).
6) Allantoate <=> Urea. Reaction R02422. No gene is listed for this step.

[Further reactions]
D-Ribose 5-phosphate => 5-Phospho-alpha-D-ribose 1-diphosphate. ATP + D-Ribose 5-phosphate <=> AMP + 5-Phospho-alpha-D-ribose 1-diphosphate (R01049, EC 2.7.6.1). Catalysed by ribose-phosphate pyrophosphokinase: IHQ52_10465.
1-(5'-Phosphoribosyl)-5-amino-4-imidazolecarboxamide <=> 5-Amino-4-imidazolecarboxyamide. 1-(5'-Phosphoribosyl)-5-amino-4-imidazolecarboxamide + Diphosphate <=> 5-Amino-4-imidazolecarboxyamide + 5-Phospho-alpha-D-ribose 1-diphosphate (R04378, EC 2.4.2.7). Catalysed by adenine phosphoribosyltransferase: IHQ52_16305.
Hypoxanthine => IMP. IMP + Diphosphate <=> Hypoxanthine + 5-Phospho-alpha-D-ribose 1-diphosphate (R01132, EC 2.4.2.8). Catalysed by hypoxanthine phosphoribosyltransferase: hpt (IHQ52_23160).
Adenine <=> Deoxyadenosine. Deoxyadenosine + Orthophosphate <=> Adenine + 2-Deoxy-D-ribose 1-phosphate (R02557, EC 2.4.2.1). Catalysed by purine-nucleoside phosphorylase: IHQ52_11640.
dAMP <=> dADP. ATP + dAMP <=> ADP + dADP (R01547, EC 2.7.4.3). Catalysed by adenylate kinase: IHQ52_21565.
dAMP <=> Deoxyadenosine. dAMP + H2O <=> Deoxyadenosine + Orthophosphate (R02088, EC 3.1.3.5). Catalysed by 5'/3'-nucleotidase: IHQ52_00715.
Deoxyadenosine => Deoxyinosine. Deoxyadenosine + H2O <=> Deoxyinosine + Ammonia (R02556, EC 3.5.4.4). Catalysed by adenosine deaminase: IHQ52_11610.
Deoxyinosine <=> Hypoxanthine. Deoxyinosine + Orthophosphate <=> Hypoxanthine + 2-Deoxy-D-ribose 1-phosphate (R02748, EC 2.4.2.1). Catalysed by purine-nucleoside phosphorylase: IHQ52_11640.
AMP <=> Adenine. AMP + Diphosphate <=> Adenine + 5-Phospho-alpha-D-ribose 1-diphosphate (R00190, EC 2.4.2.7). Catalysed by adenine phosphoribosyltransferase: IHQ52_16305.
Inosine => Hypoxanthine. Inosine + H2O <=> Hypoxanthine + D-Ribose (R01770, EC 3.2.2.1). Catalysed by purine nucleosidase: IHQ52_15700.
Adenosine <=> AMP. ATP + Adenosine <=> ADP + AMP (R00185, EC 2.7.1.20). Catalysed by adenosine kinase: IHQ52_18610.
Adenosine => Adenine. Adenosine + H2O <=> Adenine + D-Ribose (R01245, EC 3.2.2.1). Catalysed by purine nucleosidase: IHQ52_15700.
Adenosine <=> Adenine. Adenosine + Orthophosphate <=> Adenine + alpha-D-Ribose 1-phosphate (R01561, EC 2.4.2.1). Catalysed by purine-nucleoside phosphorylase: IHQ52_11640; purine-nucleoside/S-methyl-5'-thioadenosine phosphorylase / adenosine deaminase: pgeF.
Xanthine => Xanthosine 5'-phosphate. Xanthosine 5'-phosphate + Diphosphate <=> Xanthine + 5-Phospho-alpha-D-ribose 1-diphosphate (R02142, EC 2.4.2.8). Catalysed by hypoxanthine phosphoribosyltransferase: hpt.
Xanthosine 5'-phosphate => Xanthosine. Xanthosine 5'-phosphate + H2O <=> Xanthosine + Orthophosphate (R02719, EC 3.1.3.5). Catalysed by 5'/3'-nucleotidase: IHQ52_00715.
Xanthosine => Xanthine. Xanthosine + H2O <=> Xanthine + D-Ribose (R02143, EC 3.2.2.1). Catalysed by purine nucleosidase: IHQ52_15700.
Xanthosine <=> Xanthine. Xanthosine + Orthophosphate <=> Xanthine + alpha-D-Ribose 1-phosphate (R02297, EC 2.4.2.1). Catalysed by purine-nucleoside phosphorylase: IHQ52_11640.
(S)-Allantoin <=> (R)(-)-Allantoin (R03925, EC 5.1.99.3). Catalysed by allantoin racemase: IHQ52_08990.
(S)-Ureidoglycine => (S)-Ureidoglycolate. (S)-Ureidoglycine + H2O <=> (S)-Ureidoglycolate + Ammonia (R05554, EC 3.5.3.26). Catalysed by (S)-ureidoglycine aminohydrolase: IHQ52_09005.
Urea => HCO3- + Ammonia. Urea + 2 H2O <=> HCO3- + 2 Ammonia (R13420, EC 3.5.1.5). Catalysed by urease subunit alpha: IHQ52_13720; urease subunit beta: IHQ52_13715; urease subunit gamma: IHQ52_13710.
ADP => P1,P4-Bis(5'-adenosyl)tetraphosphate. ADP + ATP <=> Orthophosphate + P1,P4-Bis(5'-adenosyl)tetraphosphate (R00126, EC 2.7.7.53). Catalysed by ATP adenylyltransferase: IHQ52_16400.
ATP => AMP. ATP + H2O <=> AMP + Diphosphate (R00087, EC 3.6.1.9). Catalysed by nucleoside triphosphate diphosphatase: IHQ52_10575.
ATP => 3',5'-Cyclic AMP. ATP <=> 3',5'-Cyclic AMP + Diphosphate (R00089, EC 4.6.1.1). Catalysed by adenylate cyclase: IHQ52_01835, IHQ52_02120, IHQ52_08840.
3',5'-Cyclic AMP => AMP. 3',5'-Cyclic AMP + H2O <=> AMP (R00191, EC 3.1.4.53). Catalysed by 3',5'-cyclic-AMP phosphodiesterase: IHQ52_05365, IHQ52_08355.
GMP => IMP. IMP + Ammonia + NADP+ <=> GMP + NADPH + H+ (R01134, EC 1.7.1.7). Catalysed by GMP reductase: IHQ52_13685.
Guanosine => Guanine. Guanosine + H2O <=> Guanine + D-Ribose (R01677, EC 3.2.2.1). Catalysed by purine nucleosidase: IHQ52_15700.
Guanine => GMP. GMP + Diphosphate <=> Guanine + 5-Phospho-alpha-D-ribose 1-diphosphate (R01229, EC 2.4.2.8). Catalysed by hypoxanthine phosphoribosyltransferase: hpt.
dGTP => dGMP. dGTP + H2O <=> dGMP + Diphosphate (R01855, EC 3.6.1.-). Catalysed by XTP/dITP diphosphohydrolase: rdgB (IHQ52_12505).
dGMP <=> Deoxyguanosine. dGMP + H2O <=> Deoxyguanosine + Orthophosphate (R01968, EC 3.1.3.5). Catalysed by 5'/3'-nucleotidase: IHQ52_00715.
dGMP <=> dGDP. ATP + dGMP <=> ADP + dGDP (R02090, EC 2.7.4.8). Catalysed by guanylate kinase: gmk.
N6-Succino-2-amino-2'-deoxyadenylate => dZMP. N6-Succino-2-amino-2'-deoxyadenylate <=> dZMP + Fumarate (R12851, EC 4.3.2.2). Catalysed by adenylosuccinate lyase: purB.
dZMP => dZDP. dZMP + ATP <=> dZDP + ADP (R12852, EC 2.7.4.8). Catalysed by guanylate kinase: gmk.
dZDP => dZTP. dZDP + ATP <=> dZTP + ADP (R12853, EC 2.7.4.6). Catalysed by nucleoside-diphosphate kinase: ndk.
Deoxyguanosine <=> Guanine. Deoxyguanosine + Orthophosphate <=> Guanine + 2-Deoxy-D-ribose 1-phosphate (R01969, EC 2.4.2.1). Catalysed by purine-nucleoside phosphorylase: IHQ52_11640.
dGTP => Deoxyguanosine. dGTP + H2O <=> Deoxyguanosine + Triphosphate (R01856, EC 3.1.5.1). Catalysed by dGTPase: IHQ52_19050.
GTP => GMP. GTP + H2O <=> GMP + Diphosphate (R00426, EC 3.6.1.9). Catalysed by nucleoside triphosphate diphosphatase: IHQ52_10575.
GTP => Guanosine 3'-diphosphate 5'-triphosphate. ATP + GTP <=> AMP + Guanosine 3'-diphosphate 5'-triphosphate (R00429, EC 2.7.6.5). Catalysed by GTP diphosphokinase / guanosine-3',5'-bis(diphosphate) 3'-diphosphatase: IHQ52_16300.
Guanosine 3'-diphosphate 5'-triphosphate <=> Guanosine 3',5'-bis(diphosphate). Guanosine 3'-diphosphate 5'-triphosphate + H2O <=> Guanosine 3',5'-bis(diphosphate) + Orthophosphate (R03409, EC 3.6.1.11, 3.6.1.40). Catalysed by exopolyphosphatase / guanosine-5'-triphosphate,3'-diphosphate pyrophosphatase: IHQ52_07330, IHQ52_10625.
Guanosine 3',5'-bis(diphosphate) <=> GDP. Guanosine 3',5'-bis(diphosphate) + H2O <=> GDP + Diphosphate (R00336, EC 3.1.7.2). Catalysed by GTP diphosphokinase / guanosine-3',5'-bis(diphosphate) 3'-diphosphatase: IHQ52_16300.
GTP => 3',5'-Cyclic GMP. GTP <=> 3',5'-Cyclic GMP + Diphosphate (R00434, EC 4.6.1.1). Catalysed by adenylate cyclase: IHQ52_01835, IHQ52_02120, IHQ52_08840.
IDP <=> ITP. ATP + IDP <=> ADP + ITP (R00722, EC 2.7.4.6). Catalysed by nucleoside-diphosphate kinase: ndk.
ITP => IMP. ITP + H2O <=> IMP + Diphosphate (R00720, EC 3.6.1.66). Catalysed by XTP/dITP diphosphohydrolase: rdgB; nucleoside triphosphate diphosphatase: IHQ52_10575.
alpha-D-Ribose 1-phosphate <=> D-Ribose 5-phosphate (R01057, EC 5.4.2.2). Catalysed by phosphoglucomutase: pgm (IHQ52_20650).
XTP => Xanthosine 5'-phosphate. XTP + H2O <=> Xanthosine 5'-phosphate + Diphosphate (R02720, EC 3.6.1.66). Catalysed by XTP/dITP diphosphohydrolase: rdgB.
dIDP <=> dITP. ATP + dIDP <=> ADP + dITP (R03530, EC 2.7.4.6). Catalysed by nucleoside-diphosphate kinase: ndk.
dITP => 2'-Deoxyinosine 5'-phosphate. dITP + H2O <=> 2'-Deoxyinosine 5'-phosphate + Diphosphate (R03531, EC 3.6.1.66). Catalysed by XTP/dITP diphosphohydrolase: rdgB.
3'-AMP => Adenosine. 3'-AMP + H2O <=> Adenosine + Orthophosphate (R01562, EC 3.1.3.6). Catalysed by 5'/3'-nucleotidase: IHQ52_00715.
Guanosine 3'-phosphate => Guanosine. Guanosine 3'-phosphate + H2O <=> Guanosine + Orthophosphate (R02148, EC 3.1.3.6). Catalysed by 5'/3'-nucleotidase: IHQ52_00715.
Sulfate => Adenylyl sulfate. ATP + Sulfate <=> Diphosphate + Adenylyl sulfate (R00529, EC 2.7.7.4). Catalysed by bifunctional enzyme CysN/CysC: cysC (IHQ52_06915); sulfate adenylyltransferase subunit 1: IHQ52_19175; sulfate adenylyltransferase subunit 2: cysD (IHQ52_06910), IHQ52_19170.
Adenylyl sulfate => 3'-Phosphoadenylyl sulfate. ATP + Adenylyl sulfate <=> ADP + 3'-Phosphoadenylyl sulfate (R00509, EC 2.7.1.25). Catalysed by bifunctional enzyme CysN/CysC: cysC.
Adenylyl sulfate => P1,P4-Bis(5'-adenosyl)tetraphosphate. Adenylyl sulfate + ATP <=> Sulfate + P1,P4-Bis(5'-adenosyl)tetraphosphate (R01618, EC 2.7.7.53). Catalysed by ATP adenylyltransferase: IHQ52_16400.

[Compounds on the reference map, across all species]
ATP; ADP; CO2; Ammonia; AMP; GDP; Glycine; DNA; GTP; RNA; Glyoxylate; 3'-Phosphoadenylyl sulfate; Adenosine 3',5'-bisphosphate; Sulfate; L-Glutamine; ITP; Urea; IDP; D-Ribose 5-phosphate; 5-Phospho-alpha-D-ribose 1-diphosphate; IMP; dATP; GMP; Adenine; Carbamoyl phosphate; dADP; Oxalate; Adenosine; Adenylyl sulfate; Guanine; Hypoxanthine; dGTP; HCO3-; Inosine; ADP-ribose; Deoxyguanosine; dAMP; dGDP; dGMP; Urate; Xanthine; Guanosine; Allantoate; Deoxyadenosine; 3',5'-Cyclic AMP; (S)-Ureidoglycolate; alpha-D-Ribose 1-phosphate; Xanthosine 5'-phosphate; XTP; Oxalureate; 3',5'-Cyclic GMP; Guanosine 3',5'-bis(diphosphate); P1,P4-Bis(5'-adenosyl)tetraphosphate; P1,P4-Bis(5'-guanosyl) tetraphosphate; dIDP; dITP; 3'-AMP; Oxamate; Xanthosine; (S)-Ureidoglycine; (R)(-)-Allantoin; (S)-Allantoin; 2',3'-Cyclic AMP; N-Formiminoglycine; 5-Phosphoribosylamine; Aminoimidazole ribotide; Adenosine tetraphosphate; Inosine 5'-tetraphosphate; N6-(1,2-Dicarboxyethyl)-AMP; 5'-Phosphoribosylglycinamide; 5-Amino-4-imidazolecarboxyamide; 5'-Phosphoribosyl-N-formylglycinamide; P1,P4-Bis(5'-xanthosyl) tetraphosphate; Guanosine 3'-diphosphate 5'-triphosphate; 2-(Formamido)-N1-(5'-phosphoribosyl)acetamidine; 1-(5'-Phosphoribosyl)-5-amino-4-imidazolecarboxamide; 1-(5'-Phosphoribosyl)-5-formamido-4-imidazolecarboxamide; 1-(5-Phospho-D-ribosyl)-5-amino-4-imidazolecarboxylate; 1-(5'-Phosphoribosyl)-5-amino-4-(N-succinocarboxamide)-imidazole; 5-Aminoimidazole; Deoxyinosine; Urate-3-ribonucleoside; 5-Ureido-4-imidazole carboxylate; 5-Amino-4-imidazole carboxylate; Acetyl adenylate; Guanosine 3'-phosphate; 2',3'-Cyclic GMP; Imidazolone; 2'-Deoxyinosine 5'-phosphate; P1,P3-Bis(5'-adenosyl) triphosphate; 5'-Benzoylphosphoadenosine; 5'-Butyrylphosphoinosine; 5-Hydroxyisourate; 5-Hydroxy-2-oxo-4-ureido-2,5-dihydro-1H-imidazole-5-carboxylate; 5-Carboxyamino-1-(5-phospho-D-ribosyl)imidazole; N6-Succino-2-amino-2'-deoxyadenylate; dZMP; dZDP; dZTP; 8-Hydroxyadenine; 2,8-Dihydroxyadenine

[Modules complete in this genome]
De novo purine biosynthesis, PRPP + glutamine => IMP (M00048)
Adenine ribonucleotide biosynthesis, IMP => ADP,ATP (M00049)
Guanine ribonucleotide biosynthesis, IMP => GDP,GTP (M00050)
Deoxyribonucleotide biosynthesis, ADP/GDP/CDP/UDP => dATP/dGTP/dCTP/dUTP (M00053)
PRPP biosynthesis, ribose-5P => PRPP (M00005)
Guanine ribonucleotide degradation, GMP => Urate (M00959)
Adenine ribonucleotide degradation, AMP => Urate (M00958)

[Related pathways]
Pentose phosphate pathway; Arginine biosynthesis; Alanine, aspartate and glutamate metabolism; Glycine, serine and threonine metabolism; Histidine metabolism; Glyoxylate and dicarboxylate metabolism; Thiamine metabolism; Riboflavin metabolism; Folate biosynthesis
